One subsystem of Path2Models BMID000000141431, a genome-scale metabolic model of Selaginella moellendorffii: 22 reactions and 26 genes.
The model assigns no subsystems; reactions are grouped by the KEGG pathway of their KEGG reaction, so a group may be only a fragment of its pathway. Arrows are two-way because the pipeline did not curate directions.

1. 5,10-Methylenetetrahydrofolate:dUMP C-methyltransferase, EC 2.1.1.45
   (6R)-5,10-methylenetetrahydrofolate + dUMP <-> dTMP + dihydrofolate(2-)  (intracellular)
   Genes: LOC9648081 [SELMODRAFT_233517] or LOC9661357 [SELMODRAFT_404548]

2. 5,6,7,8-tetrahydrofolate:NAD+ oxidoreductase, EC 1.5.1.3
   H(+) + NADH(2-) + dihydrofolate(2-) <-> (6S)-5,6,7,8-tetrahydrofolate + NAD(+)  (intracellular)
   Genes: LOC9648081 [SELMODRAFT_233517] or LOC9661357 [SELMODRAFT_404548]

3. dihydrofolate:NAD+ oxidoreductase, EC 1.5.1.3
   H(+) + NADH(2-) + folate <-> dihydrofolate(2-) + NAD(+)  (intracellular)
   Genes: LOC9648081 [SELMODRAFT_233517] or LOC9661357 [SELMODRAFT_404548]

4. 5,6,7,8-tetrahydrofolate:NADP+ oxidoreductase, EC 1.5.1.3
   H(+) + dihydrofolate(2-) + NADPH <-> NADP(+) + (6S)-5,6,7,8-tetrahydrofolate  (intracellular)
   Genes: LOC9648081 [SELMODRAFT_233517] or LOC9661357 [SELMODRAFT_404548]

5. dihydrofolate:NADP+ oxidoreductase, EC 1.5.1.3
   H(+) + NADPH + folate <-> dihydrofolate(2-) + NADP(+)  (intracellular)
   Genes: LOC9648081 [SELMODRAFT_233517] or LOC9661357 [SELMODRAFT_404548]

6. 5-methyltetrahydrofolate:NADP+ oxidoreductase, EC 1.5.1.20, 1.7.99.5
   H(+) + (6R)-5,10-methylenetetrahydrofolate + NADPH <-> 5-methyltetrahydrofolate(2-) + NADP(+)  (intracellular)
   Genes: LOC9642699 [SELMODRAFT_140106] or LOC9660274 [SELMODRAFT_146279]

7. 5-methyltetrahydrofolate:NAD+ oxidoreductase, EC 1.5.1.20
   H(+) + NADH(2-) + (6R)-5,10-methylenetetrahydrofolate <-> 5-methyltetrahydrofolate(2-) + NAD(+)  (intracellular)
   Genes: LOC9642699 [SELMODRAFT_140106] or LOC9660274 [SELMODRAFT_146279]

8. 5-Methyltetrahydrofolate:L-homocysteine S-methyltransferase, EC 2.1.1.13, 2.1.1.14
   L-methionine zwitterion + (6S)-5,6,7,8-tetrahydrofolate <-> homocysteine zwitterion + 5-methyltetrahydrofolate(2-)  (intracellular)
   Genes: LOC9640845 [SELMODRAFT_162950] or LOC9652519 [SELMODRAFT_168384] or LOC9645520 [SELMODRAFT_171028] or LOC9648274 [SELMODRAFT_179106]

9. 5-methyltetrahydrofolate:ferredoxin oxidoreductase, EC 1.5.7.1
   2 H(+) + 2 reduced ferredoxin + (6R)-5,10-methylenetetrahydrofolate <-> 2 oxidized ferredoxin + 5-methyltetrahydrofolate(2-)  (intracellular)
   Genes: LOC9642699 [SELMODRAFT_140106] or LOC9660274 [SELMODRAFT_146279]

10. 5,6,7,8-tetrahydrofolate:NAD+ oxidoreductase, EC 1.5.1.3
   2 H(+) + 2 NADH(2-) + folate <-> (6S)-5,6,7,8-tetrahydrofolate + 2 NAD(+)  (intracellular)
   Genes: LOC9648081 [SELMODRAFT_233517] or LOC9661357 [SELMODRAFT_404548]

11. 10-Formyltetrahydrofolate:5'-phosphoribosylglycinamide formyltransferase, EC 2.1.2.2
   H(+) + N(2)-formyl-N(1)-(5-phospho-D-ribosyl)glycinamide(2-) + (6S)-5,6,7,8-tetrahydrofolate <-> 10-formyltetrahydrofolate(2-) + N(1)-(5-phospho-D-ribosyl)glycinamide(1-)  (intracellular)
   Genes: LOC9659090 [SELMODRAFT_67310] or LOC9629499 [SELMODRAFT_129214] or LOC9644188 [SELMODRAFT_180496] or LOC9642566 [SELMODRAFT_411965]

12. 10-Formyltetrahydrofolate:5'-phosphoribosyl-5-amino-4-imidazolecarboxamide formyltransferase, EC 2.1.2.3
   10-formyltetrahydrofolate(2-) + 5-amino-1-(5-phospho-D-ribosyl)imidazole-4-carboxamide(2-) <-> 5-formamido-1-(5-phospho-D-ribosyl)imidazole-4-carboxamide(2-) + (6S)-5,6,7,8-tetrahydrofolate  (intracellular)
   Genes: LOC9629499 [SELMODRAFT_129214] or LOC9644188 [SELMODRAFT_180496] or LOC9642566 [SELMODRAFT_411965] or LOC9659090 [SELMODRAFT_67310]

13. 5,10-Methylenetetrahydrofolate:glycine hydroxymethyltransferase, EC 2.1.2.1
   (6R)-5,10-methylenetetrahydrofolate + H2O + glycine <-> L-serine + (6S)-5,6,7,8-tetrahydrofolate  (intracellular)
   Genes: LOC9655573 [SELMODRAFT_166496] or LOC9637480 [SELMODRAFT_232016] or LOC9644424 [SELMODRAFT_234535] or LOC9652811 [SELMODRAFT_270566] or LOC9630969 [SELMODRAFT_270660] or LOC9660909 [SELMODRAFT_271551] or LOC9645187 [SELMODRAFT_162066] or LOC9629012 [SELMODRAFT_272095]

14. S-aminomethyldihydrolipoylprotein:(6S)-tetrahydrofolate aminomethyltransferase (ammonia-forming), EC 2.1.2.10
   NH4(+) + dihydrolipoylprotein + (6R)-5,10-methylenetetrahydrofolate <-> (6S)-5,6,7,8-tetrahydrofolate + S(8)-aminomethyldihydrolipoylprotein  (intracellular)
   Genes: LOC9645187 [SELMODRAFT_162066] or LOC9629012 [SELMODRAFT_272095] or LOC9655573 [SELMODRAFT_166496] or LOC9637480 [SELMODRAFT_232016] or LOC9644424 [SELMODRAFT_234535] or LOC9652811 [SELMODRAFT_270566] or LOC9630969 [SELMODRAFT_270660] or LOC9660909 [SELMODRAFT_271551]

15. 10-Formyltetrahydrofolate amidohydrolase, EC 3.5.1.10
   H2O + 10-formyltetrahydrofolate(2-) <-> H(+) + formate + (6S)-5,6,7,8-tetrahydrofolate  (intracellular)
   Genes: LOC9649506 [SELMODRAFT_105423] or LOC9637935 [SELMODRAFT_98865]

16. Formate:tetrahydrofolate ligase (ADP-forming), EC 3.5.4.9, 6.3.4.3
   ATP + formate + (6S)-5,6,7,8-tetrahydrofolate <-> 10-formyltetrahydrofolate(2-) + ADP + phosphate  (intracellular)
   Genes: LOC9642566 [SELMODRAFT_411965] or LOC9629499 [SELMODRAFT_129214] or LOC9644188 [SELMODRAFT_180496] or LOC9659090 [SELMODRAFT_67310]

17. 10-Formyltetrahydrofolate:L-methionyl-tRNA N-formyltransferase, EC 2.1.2.9
   (6S)-5,6,7,8-tetrahydrofolate + N-formylmethionyl-tRNA(fMet) <-> 10-formyltetrahydrofolate(2-) + Met-tRNA(Met)  (intracellular)
   Genes: LOC9656094 [SELMODRAFT_127297] or LOC9636503 [SELMODRAFT_173020]

18. R04326, EC 2.1.2.2
   H2O + N(1)-(5-phospho-D-ribosyl)glycinamide(1-) + (6R)-5,10-methenyltetrahydrofolate <-> 2 H(+) + N(2)-formyl-N(1)-(5-phospho-D-ribosyl)glycinamide(2-) + (6S)-5,6,7,8-tetrahydrofolate  (intracellular)
   Genes: LOC9659090 [SELMODRAFT_67310]

19. 5,6,7,8-tetrahydrofolate:NADP+ oxidoreductase, EC 1.5.1.3
   2 H(+) + 2 NADPH + folate <-> 2 NADP(+) + (6S)-5,6,7,8-tetrahydrofolate  (intracellular)
   Genes: LOC9648081 [SELMODRAFT_233517] or LOC9661357 [SELMODRAFT_404548]

20. 5,10-Methylenetetrahydrofolate:D-alanine 2-hydroxymethyltransferase, EC 2.1.2.7
   D-alanine zwitterion + (6R)-5,10-methylenetetrahydrofolate + H2O <-> 2-methylserine zwitterion + (6S)-5,6,7,8-tetrahydrofolate  (intracellular)
   Genes: LOC9645187 [SELMODRAFT_162066] or LOC9655573 [SELMODRAFT_166496] or LOC9637480 [SELMODRAFT_232016] or LOC9644424 [SELMODRAFT_234535] or LOC9652811 [SELMODRAFT_270566] or LOC9630969 [SELMODRAFT_270660] or LOC9660909 [SELMODRAFT_271551] or LOC9629012 [SELMODRAFT_272095]

21. 5-Formyltetrahydrofolate cyclo-ligase (ADP-forming), EC 6.3.3.2
   H(+) + ATP + 5-Formyltetrahydrofolate <-> H(+) + (6R)-5,10-methenyltetrahydrofolate + ADP + phosphate  (intracellular)
   Genes: LOC9640781 [SELMODRAFT_25537] or LOC9648741 [SELMODRAFT_25619]

22. S-Aminomethyldihydrolipoylprotein:(6S)-tetrahydrofolate aminomethyltransferase (ammonia-forming), EC 2.1.2.10
   H2O + (6R)-5,10-methenyltetrahydrofolate <-> H(+) + 5-Formyltetrahydrofolate  (intracellular)
   Genes: LOC9645187 [SELMODRAFT_162066] or LOC9629012 [SELMODRAFT_272095]

Subsystem: One carbon pool by folate